Carbapenem biosynthesis - Yersinia aleksiciae
KEGG pathway yak00332
Organism: Yersinia aleksiciae (Prokaryotes > Bacteria > Enterobacteria > Yersinia)
The steps and any description are KEGG's general ones. This genome's genes are matched to them by orthology.
Class: Metabolism > Biosynthesis of other secondary metabolites

[Reactions]
  L-Glutamate => L-Glutamyl 5-phosphate. ATP + L-Glutamate <=> ADP + L-Glutamyl 5-phosphate (R00239, EC 2.7.2.11). Catalysed by glutamate 5-kinase: ACZ76_13720.
  L-Glutamyl 5-phosphate => L-Glutamate 5-semialdehyde. L-Glutamate 5-semialdehyde + Orthophosphate + NADP+ <=> L-Glutamyl 5-phosphate + NADPH + H+ (R03313, EC 1.2.1.41). Catalysed by glutamate-5-semialdehyde dehydrogenase: ACZ76_13725.
